Organism: Cycloclasticus zancles 78-ME. Proteins placed by automatic annotation (unreviewed entries).

Sub-pathway: UDP-alpha-D-glucuronate from UDP-alpha-D-glucose
Step 1 of 1: UDP-glucose 6-dehydrogenase (EC 1.1.1.22). Genes: CYCME_0237 (S5T4Q9), CYCME_0465 (S5T4T7), ugd (CYCME_2263, S5TZC5)
  UDP-alpha-D-glucose + 2 NAD(+) + H2O = UDP-alpha-D-glucuronate + 2 NADH + 3 H(+) [RHEA:23596]

Pathway: UDP-alpha-D-glucuronate biosynthesis (nucleotide-sugar biosynthesis) in Cycloclasticus zancles 78-ME.
